Pyruvate fermentation to lactate in Mycolicibacterium flavescens

Class: Fermentation. Proteins placed by automatic annotation (unreviewed entries).

Sub-pathway: (S)-lactate from pyruvate
Step 1 of 1: L-lactate dehydrogenase (EC 1.1.1.27). Genes: BHQ18_24250 (A0A1E3RBY9)
  (S)-lactate + NAD(+) = pyruvate + NADH + H(+) [RHEA:23444]
